AMP biosynthesis via salvage pathway in Paraburkholderia sartisoli

Class: Purine metabolism. Proteins placed by automatic annotation (unreviewed entries).

Sub-pathway: AMP from ADP
Step 1 of 1: adenylate kinase (EC 2.7.4.3). Genes: adk (SAMN05192564_101439, A0A1H3YT08)
  AMP + ATP = 2 ADP [RHEA:12973]

Sub-pathway: AMP from adenine
Step 1 of 1: adenine phosphoribosyltransferase (EC 2.4.2.7). Genes: apt (SAMN05192564_101230, A0A1H3YAY6)
  AMP + diphosphate = 5-phospho-alpha-D-ribose 1-diphosphate + adenine [RHEA:16609]
